One subsystem of AGORA2 Bifidobacterium longum ERR2230133, a genome-scale metabolic model of Bifidobacterium longum ERR2230133, version 2.01: 156 reactions and 61 genes (part 2 of 2).

- Hypoxanthine [extracellular space] <-> Hypoxanthine [cytosol]. Hypoxanthine Transport, encoded by ERR2230133.contigs.RAST.CDS.1704. MetaNetX MNXR100749.
- ATP [cytosol] + H2O [cytosol] + L-isoleucine [extracellular space] -> ADP [cytosol] + H+ [cytosol] + L-isoleucine [cytosol] + phosphate [cytosol]. L-isoleucine transport via ABC system, encoded by ERR2230133.contigs.RAST.CDS.1866. MetaNetX MNXR3094.
- H+ [extracellular space] + L-isoleucine [extracellular space] <-> H+ [cytosol] + L-isoleucine [cytosol]. L-isoleucine reversible transport via proton symport, encoded by ERR2230133.contigs.RAST.CDS.1885. MetaNetX MNXR3095.
- ATP [cytosol] + H2O [cytosol] + Isomaltose, Brachiose [extracellular space] -> ADP [cytosol] + H+ [cytosol] + Isomaltose, Brachiose [cytosol] + phosphate [cytosol]. Isomaltose transport via ABC system, no gene assigned.
- lithocholate [cytosol] + H+ [cytosol] <-> lithocholate [extracellular space] + H+ [extracellular space]. Lithocholate exporter, no gene assigned.
- ATP [cytosol] + H2O [cytosol] + Lactose [extracellular space] -> ADP [cytosol] + H+ [cytosol] + Lactose [cytosol] + phosphate [cytosol]. lactose transport via ABC system (import), encoded by unknown genes and ERR2230133.contigs.RAST.CDS.957. MetaNetX MNXR3207.
- ATP [cytosol] + H2O [cytosol] + L-leucine [extracellular space] -> ADP [cytosol] + H+ [cytosol] + L-leucine [cytosol] + phosphate [cytosol]. L-leucine transport via ABC system, encoded by ERR2230133.contigs.RAST.CDS.1866. MetaNetX MNXR3222.
- H+ [extracellular space] + L-leucine [extracellular space] <-> H+ [cytosol] + L-leucine [cytosol]. L-leucine reversible transport via proton symport, encoded by ERR2230133.contigs.RAST.CDS.1885. MetaNetX MNXR3223.
- H+ [extracellular space] + L-lysine [extracellular space] <-> H+ [cytosol] + L-lysine [cytosol]. L-lysine reversible transport via proton symport, no gene assigned. MetaNetX MNXR3355.
- H+ [extracellular space] + L-lactate [extracellular space] <-> H+ [cytosol] + L-lactate [cytosol]. L-Lactate Reversible Transport via Proton Symport, no gene assigned. MetaNetX MNXR101277.
- Valeric Acid [extracellular space] + H+ [extracellular space] <-> Valeric Acid [cytosol] + H+ [cytosol]. Valerate Transport via Proton Symport, Reversible, no gene assigned.
- ATP [cytosol] + H2O [cytosol] + Maltohexaose [extracellular space] -> ADP [cytosol] + H+ [cytosol] + Maltohexaose [cytosol] + phosphate [cytosol]. maltohexaose transport via ABC system, encoded by ERR2230133.contigs.RAST.CDS.215 or ERR2230133.contigs.RAST.CDS.1583. MetaNetX MNXR55687.
- ATP [cytosol] + H2O [cytosol] + maltotriose [extracellular space] -> ADP [cytosol] + H+ [cytosol] + maltotriose [cytosol] + phosphate [cytosol]. Maltotriose transport via ABC system (EC 3.6.3), encoded by unknown genes and ERR2230133.contigs.RAST.CDS.215 and ERR2230133.contigs.RAST.CDS.1583. MetaNetX MNXR55689.
- ATP [cytosol] + H2O [cytosol] + Maltose [extracellular space] -> ADP [cytosol] + H+ [cytosol] + Maltose [cytosol] + phosphate [cytosol]. maltose transport via ABC system (EC 3.6.3.19), encoded by ERR2230133.contigs.RAST.CDS.215 or (ERR2230133.contigs.RAST.CDS.231 and ERR2230133.contigs.RAST.CDS.230 and (ERR2230133.contigs.RAST.CDS.229 or ERR2230133.contigs.RAST.CDS.829)) or (unknown gene and ERR2230133.contigs.RAST.CDS.957 and unknown genes and ERR2230133.contigs.RAST.CDS.1583). MetaNetX MNXR3403.
- Maltose [extracellular space] + Phosphoenolpyruvate [cytosol] -> Maltose 6-phosphate [cytosol] + Pyruvate [cytosol]. maltose transport via PEP:Pyr PTS, encoded by unknown gene and ERR2230133.contigs.RAST.CDS.1569 and unknown gene and ERR2230133.contigs.RAST.CDS.1568. MetaNetX MNXR3404.
- ATP [cytosol] + H2O [cytosol] + mannotriose (beta-1,4) [extracellular space] -> ADP [cytosol] + H+ [cytosol] + mannotriose (beta-1,4) [cytosol] + phosphate [cytosol]. mannotriose transport via ABC transporter, no gene assigned.
- D-Mannose [extracellular space] + Phosphoenolpyruvate [cytosol] -> D-Mannose 6-phosphate [cytosol] + Pyruvate [cytosol]. D-mannose transport via PEP:Pyr PTS, encoded by unknown genes and ERR2230133.contigs.RAST.CDS.1568 and unknown gene and ERR2230133.contigs.RAST.CDS.1569. MetaNetX MNXR3429.
- ATP [cytosol] + H2O [cytosol] + Melibiose [extracellular space] -> ADP [cytosol] + H+ [cytosol] + Melibiose [cytosol] + phosphate [cytosol]. melibiose transport via ABC system (import), no gene assigned.
- ATP [cytosol] + H2O [cytosol] + L-methionyl-L-alanine [extracellular space] -> ADP [cytosol] + H+ [cytosol] + L-methionyl-L-alanine [cytosol] + phosphate [cytosol]. L-methionyl-L-alanine transport via ABC system, encoded by ERR2230133.contigs.RAST.CDS.1975 or ERR2230133.contigs.RAST.CDS.937 or (ERR2230133.contigs.RAST.CDS.897 or ERR2230133.contigs.RAST.CDS.1958 or ERR2230133.contigs.RAST.CDS.346). MetaNetX MNXR79907.
- ATP [cytosol] + H2O [cytosol] + D-Methionine [extracellular space] -> ADP [cytosol] + H+ [cytosol] + D-Methionine [cytosol] + phosphate [cytosol]. D-methionine transport via ABC system, encoded by unknown gene and ERR2230133.contigs.RAST.CDS.1336 and ERR2230133.contigs.RAST.CDS.1338. MetaNetX MNXR3489.
- ATP [cytosol] + H2O [cytosol] + L-Methionine Sulfoxide [extracellular space] -> ADP [cytosol] + H+ [cytosol] + L-Methionine Sulfoxide [cytosol] + phosphate [cytosol]. L-methionine S-oxide transport via ABC system, encoded by unknown gene and ERR2230133.contigs.RAST.CDS.1336 and ERR2230133.contigs.RAST.CDS.1338. MetaNetX MNXR3496.
- ATP [cytosol] + H2O [cytosol] + L-methionine-R-sulfoxide [extracellular space] -> ADP [cytosol] + H+ [cytosol] + L-methionine-R-sulfoxide [cytosol] + phosphate [cytosol]. L-methionine R-oxide transport via ABC system, encoded by ERR2230133.contigs.RAST.CDS.1338 and ERR2230133.contigs.RAST.CDS.1336 and unknown gene. MetaNetX MNXR27805.
- ATP [cytosol] + H2O [cytosol] + L-methionine [extracellular space] -> ADP [cytosol] + H+ [cytosol] + L-methionine [cytosol] + phosphate [cytosol]. L-methionine transport via ABC system, encoded by unknown gene and ERR2230133.contigs.RAST.CDS.1338 and ERR2230133.contigs.RAST.CDS.1336. MetaNetX MNXR3503.
- Menaquinone 7 [extracellular space] -> Menaquinone 7 [cytosol]. Menaquinone secretion (menaquinone 7), no gene assigned. MetaNetX MNXR80882.
- Menaquinone 8 [cytosol] <-> Menaquinone 8 [extracellular space]. Menaquinone Secretion/ Uptake (Menaquinone 8), no gene assigned.
- D-Mannitol [extracellular space] + Phosphoenolpyruvate [cytosol] -> D-Mannitol 1-phosphate [cytosol] + Pyruvate [cytosol]. mannitol transport via PEP:Pyr PTS, encoded by ERR2230133.contigs.RAST.CDS.1569 and ERR2230133.contigs.RAST.CDS.1568 and unknown genes. MetaNetX MNXR38088.
- H+ [extracellular space] + Mn2+ [extracellular space] -> H+ [cytosol] + Mn2+ [cytosol]. manganese transport in via proton symport, encoded by ERR2230133.contigs.RAST.CDS.46. MetaNetX MNXR69476.
- 5-Methyltetrahydrofolate [cytosol] -> 5-Methyltetrahydrofolate [extracellular space]. Transport of Thf, Extracellular, no gene assigned.
- H+ [cytosol] + Nicotinate [cytosol] <-> H+ [extracellular space] + Nicotinate [extracellular space]. Nicotinic acid transport by proton symport reversible, no gene assigned.
- H+ [extracellular space] + Sodium [cytosol] <-> H+ [cytosol] + Sodium [extracellular space]. Sodium Proton Antiporter (H:Na Is 1:1), encoded by ERR2230133.contigs.RAST.CDS.1322 or ERR2230133.contigs.RAST.CDS.225 or (ERR2230133.contigs.RAST.CDS.225 and ERR2230133.contigs.RAST.CDS.1927). MetaNetX MNXR101803.
- Ammonium [extracellular space] <-> Ammonium [cytosol]. Transport of Ammonium ion (EC 3.2.1.18), no gene assigned. MetaNetX MNXR82602.
- ATP [cytosol] + H2O [cytosol] + Nitrate [extracellular space] -> ADP [cytosol] + H+ [cytosol] + Nitrate [cytosol] + phosphate [cytosol]. nitrate transport via ABC system, encoded by ERR2230133.contigs.RAST.CDS.664. MetaNetX MNXR19979.
- H+ [extracellular space] + L-Norvaline [extracellular space] <-> H+ [cytosol] + L-Norvaline [cytosol]. L-norvaline transport in via proton symport, no gene assigned.
- O2 [extracellular space] -> O2 [cytosol]. O2 transport in via diffusion, no gene assigned.
- H+ [extracellular space] + octadecanoate (n-C18:0) [extracellular space] -> H+ [cytosol] + octadecanoate (n-C18:0) [cytosol]. Octadecanoate transport via proton symport, no gene assigned. MetaNetX MNXR3943.
- H+ [extracellular space] + Orotate [extracellular space] -> H+ [cytosol] + Orotate [cytosol]. Orotate Transporter, no gene assigned.
- ATP [cytosol] + H2O [cytosol] + Lead [cytosol] -> ADP [cytosol] + H+ [cytosol] + Lead [extracellular space] + phosphate [cytosol]. Lead (Pb+2) ABC transporter, encoded by ERR2230133.contigs.RAST.CDS.1566 or ERR2230133.contigs.RAST.CDS.1026 or ERR2230133.contigs.RAST.CDS.1422. MetaNetX MNXR94339.
- H+ [extracellular space] + 2-phenylethanamine [extracellular space] <-> H+ [cytosol] + 2-phenylethanamine [cytosol]. Phenylethylamine transport via proton symport, reversible, no gene assigned.
- H+ [extracellular space] + L-phenylalanine [extracellular space] <-> H+ [cytosol] + L-phenylalanine [cytosol]. L-phenylalanine reversible transport via proton symport, encoded by unknown gene and ERR2230133.contigs.RAST.CDS.818. MetaNetX MNXR29122.
- ATP [cytosol] + H2O [cytosol] + phosphate [extracellular space] -> ADP [cytosol] + H+ [cytosol] + 2 phosphate [cytosol]. phosphate transport via ABC system (EC 3.6.3.27), encoded by ERR2230133.contigs.RAST.CDS.1490 and ERR2230133.contigs.RAST.CDS.1489 and ERR2230133.contigs.RAST.CDS.1491 and ERR2230133.contigs.RAST.CDS.1488. MetaNetX MNXR4293.
- H+ [extracellular space] + phosphate [extracellular space] <-> H+ [cytosol] + phosphate [cytosol]. Transport of Orthophosphate (EC 3.2.1.18), encoded by ERR2230133.contigs.RAST.CDS.1276. MetaNetX MNXR4295.
- ATP [cytosol] + H2O [cytosol] + (R)-Pantothenate [extracellular space] -> ADP [cytosol] + H+ [cytosol] + phosphate [cytosol] + (R)-Pantothenate [cytosol]. Pantothenate transport via ECF transporter, no gene assigned.
- H+ [cytosol] + Diphosphate [cytosol] -> H+ [extracellular space] + Diphosphate [extracellular space]. Diphosphate export via proton symport, encoded by ERR2230133.contigs.RAST.CDS.1276. MetaNetX MNXR29077.
- Sodium [extracellular space] + L-proline [extracellular space] <-> Sodium [cytosol] + L-proline [cytosol]. proline transporter, encoded by ERR2230133.contigs.RAST.CDS.1806. MetaNetX MNXR4455.
- Pyridoxamine [extracellular space] <-> Pyridoxamine [cytosol]. Transport of Pyridoxamine via Diffusion, no gene assigned. MetaNetX MNXR103358.
- Pyridoxine [extracellular space] <-> Pyridoxine [cytosol]. Transport of Pyridoxine via Diffusion, no gene assigned. MetaNetX MNXR103364.
- Pyridoxal [extracellular space] <-> Pyridoxal [cytosol]. Transport of Pyridoxal, no gene assigned. MetaNetX MNXR103370.
- ATP [cytosol] + H2O [cytosol] + Raffinose [extracellular space] -> ADP [cytosol] + H+ [cytosol] + phosphate [cytosol] + Raffinose [cytosol]. raffinose transport via ABC system (import), no gene assigned.
- H+ [extracellular space] + Riboflavin [extracellular space] <-> H+ [cytosol] + Riboflavin [cytosol]. riboflavin transport in via proton symport reversible, encoded by ERR2230133.contigs.RAST.CDS.604. MetaNetX MNXR4624.
- H+ [extracellular space] + L-Rhamnose [extracellular space] <-> H+ [cytosol] + L-Rhamnose [cytosol]. L-rhamnose transport via proton symport, no gene assigned. MetaNetX MNXR4632.
- Phosphoenolpyruvate [cytosol] + Salicin [extracellular space] -> Pyruvate [cytosol] + Salicin 6-phosphate [cytosol]. salicin transport via PEP:Pyr PTS, encoded by ERR2230133.contigs.RAST.CDS.1569 and ERR2230133.contigs.RAST.CDS.1150 and ERR2230133.contigs.RAST.CDS.1150 and ERR2230133.contigs.RAST.CDS.1150 and ERR2230133.contigs.RAST.CDS.1568. MetaNetX MNXR55898.
- Phosphoenolpyruvate [cytosol] + D-glucitol [extracellular space] -> Pyruvate [cytosol] + D-Sorbitol 6-phosphate [cytosol]. D sorbitol transport via PEPPyr PTS, encoded by unknown gene and ERR2230133.contigs.RAST.CDS.1568 and ERR2230133.contigs.RAST.CDS.1569 and unknown genes. MetaNetX MNXR4785.
- H+ [extracellular space] + L-serine [extracellular space] <-> H+ [cytosol] + L-serine [cytosol]. L-serine reversible transport via proton symport, no gene assigned. MetaNetX MNXR104352.
- H+ [extracellular space] + sulfate [extracellular space] <-> H+ [cytosol] + sulfate [cytosol]. sulfate transport in via proton symport, no gene assigned. MetaNetX MNXR4870.
- ATP [cytosol] + H2O [cytosol] + Spermidine [extracellular space] -> ADP [cytosol] + H+ [cytosol] + phosphate [cytosol] + Spermidine [cytosol]. spermidine transport via ABC system (EC 3.6.3.31), no gene assigned. MetaNetX MNXR29075.
- ATP [cytosol] + H2O [cytosol] + Stachyose [extracellular space] -> ADP [cytosol] + H+ [cytosol] + phosphate [cytosol] + Stachyose [cytosol]. stachyose transport via ABC system (import), no gene assigned.
- H+ [extracellular space] + Succinate [extracellular space] <-> H+ [cytosol] + Succinate [cytosol]. succinate transport via proton symport, no gene assigned. MetaNetX MNXR4949.
- Phosphoenolpyruvate [cytosol] + Sucrose [extracellular space] -> Pyruvate [cytosol] + Sucrose 6-phosphate [cytosol]. sucrose transport via PEP:Pyr PTS (EC 2.7.1.69), encoded by unknown gene and ERR2230133.contigs.RAST.CDS.1569 and ERR2230133.contigs.RAST.CDS.1568 and unknown gene. MetaNetX MNXR4963.
- ATP [cytosol] + H2O [cytosol] + Taurine [extracellular space] -> ADP [cytosol] + H+ [cytosol] + phosphate [cytosol] + Taurine [cytosol]. taurine transport via ABC system (EC 3.6.3.36), encoded by ERR2230133.contigs.RAST.CDS.664. MetaNetX MNXR4988.
- 5,6,7,8-Tetrahydrofolate [cytosol] -> 5,6,7,8-Tetrahydrofolate [extracellular space]. Tetrahydrofolate secretion, no gene assigned.
- H+ [extracellular space] + L-threonine [extracellular space] <-> H+ [cytosol] + L-threonine [cytosol]. L-threonine reversible transport via proton symport, no gene assigned. MetaNetX MNXR5067.
- Phosphoenolpyruvate [cytosol] + Trehalose [extracellular space] -> Pyruvate [cytosol] + alpha,alpha-Trehalose 6-phosphate [cytosol]. trehalose transport via PEP:Pyr PTS (EC 2.7.1.69), encoded by ERR2230133.contigs.RAST.CDS.1569 and unknown gene and ERR2230133.contigs.RAST.CDS.1568 and unknown gene. MetaNetX MNXR5126.
- H+ [extracellular space] + L-tryptophan [extracellular space] <-> H+ [cytosol] + L-tryptophan [cytosol]. L-tryptophan reversible transport via proton symport, encoded by ERR2230133.contigs.RAST.CDS.818. MetaNetX MNXR5145.
- H+ [extracellular space] + L-tyrosine [extracellular space] <-> H+ [cytosol] + L-tyrosine [cytosol]. L-tyrosine reversible transport via proton symport, encoded by ERR2230133.contigs.RAST.CDS.818. MetaNetX MNXR5180.
- Urea [extracellular space] <-> Urea [cytosol]. Urea Transport via Facilitate Diffusion, no gene assigned. MetaNetX MNXR105156.
- ATP [cytosol] + H2O [cytosol] + L-valine [extracellular space] -> ADP [cytosol] + H+ [cytosol] + phosphate [cytosol] + L-valine [cytosol]. L-valine transport via ABC system, encoded by ERR2230133.contigs.RAST.CDS.1866. MetaNetX MNXR5322.
- H+ [extracellular space] + L-valine [extracellular space] <-> H+ [cytosol] + L-valine [cytosol]. L-valine reversible transport via proton symport, encoded by ERR2230133.contigs.RAST.CDS.1885. MetaNetX MNXR5323.
- H+ [extracellular space] + Xanthine [extracellular space] <-> H+ [cytosol] + Xanthine [cytosol]. xanthine transport in via proton symport, encoded by ERR2230133.contigs.RAST.CDS.1658 or ERR2230133.contigs.RAST.CDS.1260. MetaNetX MNXR5350.
- ATP [cytosol] + H2O [cytosol] + Xylooligosaccharide, xylotetraose [extracellular space] -> ADP [cytosol] + H+ [cytosol] + phosphate [cytosol] + Xylooligosaccharide, xylotetraose [cytosol]. Xylotetraose transport via ABC system, no gene assigned.
- ATP [cytosol] + H2O [cytosol] + aldehydo-D-xylose [extracellular space] -> ADP [cytosol] + H+ [cytosol] + phosphate [cytosol] + aldehydo-D-xylose [cytosol]. D-xylose transport via ABC system, no gene assigned. MetaNetX MNXR79874.
- aldehydo-D-xylose [extracellular space] <-> aldehydo-D-xylose [cytosol]. D-Xylose Reversible Transport, encoded by (ERR2230133.contigs.RAST.CDS.1201 or ERR2230133.contigs.RAST.CDS.1203) or (ERR2230133.contigs.RAST.CDS.1152 and unknown gene). MetaNetX MNXR105270.
- Chloride [extracellular space] <-> Chloride [cytosol]. Major Facilitator(MFS) TCDB:2.A.1.14.6, encoded by ERR2230133.contigs.RAST.CDS.1863 or ERR2230133.contigs.RAST.CDS.1327. MetaNetX MNXR1218.
- Adenosylcobalamin [cytosol] -> Adenosylcobalamin [extracellular space]. Release of B12 by SIMPle Diffusion, no gene assigned.
- Adenosylcobalamin [extracellular space] -> Adenosylcobalamin [cytosol]. Transport of Adenosylcobalamin into the Intestine, no gene assigned.
- ATP [cytosol] + Cu2+ [extracellular space] + H2O [cytosol] -> ADP [cytosol] + Cu2+ [cytosol] + H+ [cytosol] + phosphate [cytosol]. Copper transport via ABC system (EC 3.6.3.4), encoded by ERR2230133.contigs.RAST.CDS.1422 or ERR2230133.contigs.RAST.CDS.1026 or ERR2230133.contigs.RAST.CDS.1566. MetaNetX MNXR19990.
- ATP [cytosol] + Cu2+ [cytosol] + H2O [cytosol] -> ADP [cytosol] + Cu2+ [extracellular space] + H+ [cytosol] + phosphate [cytosol]. Copper export via ATPase (EC 3.6.3, 3.6.3.4), encoded by ERR2230133.contigs.RAST.CDS.1422 or ERR2230133.contigs.RAST.CDS.1026 or ERR2230133.contigs.RAST.CDS.1566. MetaNetX MNXR19990.
- ATP [cytosol] + H2O [cytosol] + magnesium [extracellular space] -> ADP [cytosol] + H+ [cytosol] + magnesium [cytosol] + phosphate [cytosol]. magnesium transport via ABC system (EC 3.6.3.2), no gene assigned. MetaNetX MNXR3513.
- magnesium [cytosol] <-> magnesium [extracellular space]. magnesium transport in/out via permease (no H+), encoded by ERR2230133.contigs.RAST.CDS.105. MetaNetX MNXR3516.
- ATP [cytosol] + H2O [cytosol] + D-ribose [cytosol] -> ADP [cytosol] + H+ [cytosol] + phosphate [cytosol] + D-ribose [extracellular space]. D-ribose transport out via ABC system, encoded by unknown genes and ERR2230133.contigs.RAST.CDS.596 and unknown gene. MetaNetX MNXR69860.
- ATP [cytosol] + H2O [cytosol] + D-ribose [extracellular space] -> ADP [cytosol] + H+ [cytosol] + phosphate [cytosol] + D-ribose [cytosol]. D-ribose transport via ABC system (EC 3.6.3.17), encoded by unknown genes and ERR2230133.contigs.RAST.CDS.596 and unknown gene. MetaNetX MNXR69860.
- ATP [cytosol] + H2O [cytosol] + Thiamin [extracellular space] -> ADP [cytosol] + H+ [cytosol] + phosphate [cytosol] + Thiamin [cytosol]. thiamine transport via ABC system, encoded by (unknown gene and ERR2230133.contigs.RAST.CDS.1518 and unknown gene) or (ERR2230133.contigs.RAST.CDS.1456 and ERR2230133.contigs.RAST.CDS.1457 and unknown gene). MetaNetX MNXR5051.
- Thiamin [cytosol] -> Thiamin [extracellular space]. Thiamine export via diffusion, no gene assigned.

Subsystem: Transport, extracellular